EMBL GEMs Methylomonas koyamae R 45383: Valine, leucine, and isoleucine metabolism
Organism: Methylomonas koyamae R 45383
16 reactions and 12 genes.
The model file names no subsystems; reactions are grouped by the subsystem or pathway that their identifiers have in BiGG, VMH, KEGG or MetaCyc, so a group may be only a fragment of its pathway.

1. Acetolactate synthase, EC 2.2.1.6
   H+ + 2 Pyruvate -> (S)-2-Acetolactate + CO2  (cytosol)
   Genes: WP_064026222.1 and WP_064026224.1

2. Ketol-acid reductoisomerase (2,3-dihydroxy-3-methylbutanoate), EC 1.1.1.86
   (R)-2,3-Dihydroxy-3-methylbutanoate + NADP+ <-> (S)-2-Acetolactate + H+ + NADPH  (cytosol)
   Genes: WP_064026220.1

3. Dihydroxy-acid dehydratase (2,3-dihydroxy-3-methylbutanoate), EC 4.2.1.9
   (R)-2,3-Dihydroxy-3-methylbutanoate -> 3-Methyl-2-oxobutanoate + H2O  (cytosol)
   Genes: WP_064024451.1

4. 2-isopropylmalate synthase, EC 2.3.3.13
   3-Methyl-2-oxobutanoate + Acetyl-CoA + H2O -> 3-Carboxy-3-hydroxy-4-methylpentanoate + CoA + H+  (cytosol)
   Genes: WP_064026212.1 or WP_082885430.1

5. 2-isopropylmalate hydratase, EC 4.2.1.33
   2-Isopropylmaleate + H2O <-> 3-Carboxy-3-hydroxy-4-methylpentanoate  (cytosol)
   Genes: WP_064031299.1 and WP_064031300.1

6. Valine transaminase, EC 2.6.1.6
   2-Oxoglutarate + L-Valine <-> 3-Methyl-2-oxobutanoate + L-Glutamate  (cytosol)
   Genes: WP_064025755.1 or WP_064028793.1

7. Isoleucine transaminase, EC 2.6.1.42
   2-Oxoglutarate + L-Isoleucine <-> (S)-3-Methyl-2-oxopentanoate + L-Glutamate  (cytosol)
   Genes: WP_064025755.1 or WP_064028793.1

8. Leucine transaminase, EC 2.6.1.67
   2-Oxoglutarate + L-Leucine <-> 4-Methyl-2-oxopentanoate + L-Glutamate  (cytosol)
   Genes: WP_064025755.1

9. Leucine transaminase (irreversible), EC 2.6.1.67
   4-Methyl-2-oxopentanoate + L-Glutamate -> 2-Oxoglutarate + L-Leucine  (cytosol)
   Genes: WP_064028793.1

10. 3-isopropylmalate dehydrogenase, EC 1.1.1.85
   3-Carboxy-2-hydroxy-4-methylpentanoate + NAD+ -> 3-Carboxy-4-methyl-2-oxopentanoate + H+ + NADH  (cytosol)
   Genes: WP_064031301.1

11. 2-Oxo-4-methyl-3-carboxypentanoate decarboxylation, EC 1.1.1.85
   3-Carboxy-4-methyl-2-oxopentanoate + H+ -> 4-Methyl-2-oxopentanoate + CO2  (cytosol)
   Genes: none (spontaneous)

12. 3-isopropylmalate dehydratase, EC 4.2.1.33
   3-Carboxy-2-hydroxy-4-methylpentanoate <-> 2-Isopropylmaleate + H2O  (cytosol)
   Genes: WP_064031299.1 and WP_064031300.1

13. L-threonine deaminase, EC 4.3.1.19
   L-Threonine -> 2-Oxobutanoate + Ammonium  (cytosol)
   Genes: WP_064025657.1

14. 2-aceto-2-hydroxybutanoate synthase, EC 2.2.1.6
   2-Oxobutanoate + H+ + Pyruvate -> (S)-2-Aceto-2-hydroxybutanoate + CO2  (cytosol)
   Genes: WP_064026222.1 and WP_064026224.1

15. Ketol-acid reductoisomerase (2-Acetolactate), EC 1.1.1.86
   (S)-2-Aceto-2-hydroxybutanoate + H+ + NADPH <-> (R)-2,3-Dihydroxy-3-methylpentanoate + NADP+  (cytosol)
   Genes: WP_064026220.1

16. Dihydroxy-acid dehydratase (2,3-dihydroxy-3-methylpentanoate), EC 4.2.1.9
   (R)-2,3-Dihydroxy-3-methylpentanoate -> (S)-3-Methyl-2-oxopentanoate + H2O  (cytosol)
   Genes: WP_064024451.1